Organism: Halococcus saccharolyticus DSM 5350. Proteins placed by automatic annotation (unreviewed entries).

Member: geranylgeranylglycerol-phosphate geranylgeranyltransferase (EC 2.5.1.42). Genes: ubiA (C449_14852, M0MBW5), ubiA (C449_13197, M0MFS2)
  sn-3-O-(geranylgeranyl)glycerol 1-phosphate + (2E,6E,10E)-geranylgeranyl diphosphate = 2,3-bis-O-(geranylgeranyl)-sn-glycerol 1-phosphate + diphosphate [RHEA:18109]
Member: sn-glycerol-1-phosphate dehydrogenase (EC 1.1.1.261). Genes: egsA (C449_08789, M0MGA7)
  sn-glycerol 1-phosphate + NADP(+) = dihydroxyacetone phosphate + NADPH + H(+) [RHEA:21416]
  sn-glycerol 1-phosphate + NAD(+) = dihydroxyacetone phosphate + NADH + H(+) [RHEA:21412]
Member: phosphoglycerol geranylgeranyltransferase (EC 2.5.1.41). Genes: C449_03736 (M0MM28)
  sn-glycerol 1-phosphate + (2E,6E,10E)-geranylgeranyl diphosphate = sn-3-O-(geranylgeranyl)glycerol 1-phosphate + diphosphate [RHEA:23404]
Member: CDP-2,3-bis-(O-geranylgeranyl)-sn-glycerol synthase (EC 2.7.7.67). Genes: carS (C449_17252, M0M9S8)
  2,3-bis-O-(geranylgeranyl)-sn-glycerol 1-phosphate + CTP + H(+) = CDP-2,3-bis-O-(geranylgeranyl)-sn-glycerol + diphosphate [RHEA:25690]

Pathway: glycerophospholipid metabolism (membrane lipid metabolism) in Halococcus saccharolyticus DSM 5350.
